MapMan bin: Polyamine metabolism > putrescine biosynthesis > plastidial/nuclear pathway > N-carbamoylputrescine amidohydrolase
Species: Lupinus albus
Database: MapMan bin assignment (PLAZA 5.0)
Identifier: 8.1.1.3
Parent bin: Polyamine metabolism > putrescine biosynthesis > plastidial/nuclear pathway

Genes assigned to this bin (1):
- Lalb_Chr24g0393531
